Threonine biosynthesis in Desulfomicrobium baculatum DSM 4028

Genome GCF_000023225.1 (Thermodesulfobacteriota); 2 of 3 orthologous groups present.

- SrkA, Homoserine kinase (COG2334; EC 2.7.1.39): DBAC_RS13505 (WP_015774866.1, 545 aa), DBAC_RS17705 (WP_015773313.1, 321 aa)
  L-homoserine + ATP = O-phospho-L-homoserine + ADP + H(+)
- ThrC, Threonine synthase (COG0498; EC 4.2.3.1): DBAC_RS16865 (WP_015775534.1, 482 aa)
  O-phospho-L-homoserine + H2O = L-threonine + phosphate
Not found in this genome: ThrB (COG0083)
